MapMan bin: Chromatin organisation > DNA methylation > ROS1-mediated DNA demethylation
Species: Oryza sativa ssp. japonica
Database: MapMan bin assignment (PLAZA 5.0)
Identifier: 12.5.3
Parent bin: Chromatin organisation > DNA methylation
Child terms with annotated genes: Chromatin organisation > DNA methylation > ROS1-mediated DNA demethylation > methylcytosine-specific DNA glycosylase (ROS1) (3); Chromatin organisation > DNA methylation > ROS1-mediated DNA demethylation > ROS1-recruitment complex (3); Chromatin organisation > DNA methylation > ROS1-mediated DNA demethylation > regulatory factor (MEM1) (1)

Chromatin organisation > DNA methylation > ROS1-mediated DNA demethylation > methylcytosine-specific DNA glycosylase (ROS1) (3):
- LOC4329407 (DNA glycosylase/AP lyase ROS1)
- LOC9271145 (protein ROS1A-like)
- LOC4338940 (protein ROS1)

Chromatin organisation > DNA methylation > ROS1-mediated DNA demethylation > ROS1-recruitment complex (3):
- LOC107275971 (uncharacterized LOC107275971)
- LOC4328463 (trihelix transcription factor ASR3)
- Os04g0625350

Chromatin organisation > DNA methylation > ROS1-mediated DNA demethylation > regulatory factor (MEM1) (1):
LOC4324212
